Dolichyl-diphosphooligosaccharide biosynthesis

Organism: Glycine soja
Source: Plant Reactome R-GSO-1119573; GO: oligosaccharide biosynthetic process (GO:0009312)

Inferred computationally, by protein orthology, from the curated rice pathway; names of forms and residue numbers follow that pathway's proteins.

Part of: Carbohydrate metabolism

Steps, following the curated links (steps without a link are placed after those that make their inputs):

Reaction 1: mannosyl-(N-acetylglucosaminyl)2-diphosphodolichol+GDP-D-mannose->(mannosyl)2-(N-acetylglucosaminyl)2-diphosphodolichol+GDP
Inputs: mannosyl-(N-acetylglucosaminyl)2-diphosphodolichol + GDP-Man
Outputs: (mannosyl)2-(N-acetylglucosaminyl)2-diphosphodolichol + GDP
Takes place in: cytosol
Catalysed by: Mannosyltransferase II, GDP-Man:Man(1)GlcNAc(2)-PP-Dol alpha-1,3-mannosyltransferase activity (EC 2.4.1.132)
Where:
  GDP-Man = GDP-alpha-D-mannose(2-)
  Mannosyltransferase II = any of LOC114422032, LOC114382169
Leads to: step 2

Reaction 2: (mannosyl)2-(N-acetylglucosaminyl)2-diphosphodolichol+GDP-D-mannose->(mannosyl)3-(N-acetylglucosaminyl)2-diphosphodolichol+GDP
Inputs: (mannosyl)2-(N-acetylglucosaminyl)2-diphosphodolichol + GDP-Man
Outputs: (mannosyl)3-(N-acetylglucosaminyl)2-diphosphodolichol + GDP
Takes place in: cytosol
Catalysed by: Mannosyltransferase II

Reaction 3: (mannosyl)6-(N-acetylglucosaminyl)2-diphosphodolichol+dolichyl beta-D-mannosyl phosphate->(mannosyl)7-(N-acetylglucosaminyl)2-diphosphodolichol+dolichyl-phosphate
Inputs: (mannosyl)6-(N-acetylglucosaminyl)2-diphosphodolichol + dolichyl beta-D-mannosyl phosphate
Outputs: (mannosyl)7-(N-acetylglucosaminyl)2-diphosphodolichol + dolichyl-phosphate
Takes place in: cytosol
Catalysed by: Mannosyltransferase II

Reaction 4: (mannosyl)8-(N-acetylglucosaminyl)2-diphosphodolichol+dolichyl beta-D-mannosyl phosphate->(mannosyl)9-(N-acetylglucosaminyl)2-diphosphodolichol+dolichyl-phosphate
Inputs: (mannosyl)8-(N-acetylglucosaminyl)2-diphosphodolichol + dolichyl beta-D-mannosyl phosphate
Outputs: (mannosyl)9-(N-acetylglucosaminyl)2-diphosphodolichol + dolichyl-phosphate
Takes place in: cytosol
Catalysed by: Mannosyltransferase II

Reaction 5: UDP-N-acetylglucosamine--dolichyl-phosphate N-acetylglucosaminephosphotransferase
Inputs: dolichyl-phosphate + UDP-GlcNAc
Outputs: N-acetylglucosaminyl-diphosphodolichol + UMP
Takes place in: cytosol
Catalysed by: Homologues of UDP-N-acetylglucosamine--dolichyl-phosphate N-acetylglucosaminephosphotransferase (LOC_OS07G46640.1), UDP-N-acetylglucosamine-dolichyl-phosphate N-acetylglucosaminephosphotransferase activity (EC 2.7.8.15)
Where:
  UDP-GlcNAc = UDP-N-acetyl-alpha-D-glucosamine(2-)
  UMP = uridine 5'-monophosphate(2-)
  Homologues of UDP-N-acetylglucosamine--dolichyl-phosphate N-acetylglucosaminephosphotransferase (LOC_OS07G46640.1) = any of LOC114393362, LOC114372177

Participating genes (4): LOC114372177, LOC114382169, LOC114393362, LOC114422032